Gorai.002G096200 targets
Gossypium raimondii, PlantRegMap

Method: promoter scan with the factor's binding motif, no further support

Genes with the motif in their promoter (569):
Gorai.001G014600, Gorai.001G023600, Gorai.001G029800, Gorai.001G038700, Gorai.001G067600, Gorai.001G074800, Gorai.001G106600, Gorai.001G116300, Gorai.001G137400, Gorai.001G144700, Gorai.001G155700, Gorai.001G161300, Gorai.001G162500, Gorai.001G173100, Gorai.001G178200, Gorai.001G179300, Gorai.001G199200, Gorai.001G201400, Gorai.001G202700, Gorai.001G205300, Gorai.001G207900, Gorai.001G210200, Gorai.001G214900, Gorai.001G233600, Gorai.001G235700,
Gorai.001G237000, Gorai.001G238600, Gorai.001G240200, Gorai.001G260700, Gorai.001G260900, Gorai.001G274900, Gorai.002G010000, Gorai.002G024700, Gorai.002G025100, Gorai.002G026400, Gorai.002G045200, Gorai.002G047800, Gorai.002G058200, Gorai.002G059600, Gorai.002G063100, Gorai.002G073900, Gorai.002G078400, Gorai.002G085300, Gorai.002G088000, Gorai.002G091200, Gorai.002G091500, Gorai.002G092300, Gorai.002G097700, Gorai.002G110900, Gorai.002G116100,
Gorai.002G119800, Gorai.002G123700, Gorai.002G125300, Gorai.002G126000, Gorai.002G127600, Gorai.002G132900, Gorai.002G137000, Gorai.002G164600, Gorai.002G165800, Gorai.002G170200, Gorai.002G170400, Gorai.002G172600, Gorai.002G178800, Gorai.002G181500, Gorai.002G183600, Gorai.002G195100, Gorai.002G195400, Gorai.002G196100, Gorai.002G196900, Gorai.002G205600, Gorai.002G206200, Gorai.002G214100, Gorai.002G216400, Gorai.002G221300, Gorai.002G221400,
Gorai.002G230300, Gorai.002G233800, Gorai.002G237600, Gorai.002G241700, Gorai.002G244000, Gorai.002G245600, Gorai.002G268500, Gorai.003G001500, Gorai.003G017200, Gorai.003G018300, Gorai.003G021700, Gorai.003G023200, Gorai.003G024900, Gorai.003G027700, Gorai.003G029100, Gorai.003G033100, Gorai.003G037300, Gorai.003G042600, Gorai.003G050000, Gorai.003G063700, Gorai.003G080300, Gorai.003G081700, Gorai.003G092100, Gorai.003G092800, Gorai.003G095600,
Gorai.003G103800, Gorai.003G111400, Gorai.003G122300, Gorai.003G126000, Gorai.003G132200, Gorai.003G139100, Gorai.003G140800, Gorai.003G147900, Gorai.003G154400, Gorai.003G157700, Gorai.003G169100, Gorai.003G170700, Gorai.003G172000, Gorai.003G180500, Gorai.004G004600, Gorai.004G013600, Gorai.004G030400, Gorai.004G042400, Gorai.004G045300, Gorai.004G050400, Gorai.004G055000, Gorai.004G072100, Gorai.004G072500, Gorai.004G077500, Gorai.004G079200,
Gorai.004G082000, Gorai.004G117000, Gorai.004G118500, Gorai.004G129800, Gorai.004G130200, Gorai.004G137200, Gorai.004G145200, Gorai.004G150400, Gorai.004G151000, Gorai.004G160100, Gorai.004G162400, Gorai.004G177200, Gorai.004G177700, Gorai.004G179300, Gorai.004G187200, Gorai.004G196200, Gorai.004G202200, Gorai.004G209900, Gorai.004G212700, Gorai.004G228800, Gorai.004G246700, Gorai.004G247700, Gorai.004G277000, Gorai.004G278300, Gorai.004G284600,
Gorai.005G004400, Gorai.005G025500, Gorai.005G036600, Gorai.005G036800, Gorai.005G037300, Gorai.005G039100, Gorai.005G040900, Gorai.005G048600, Gorai.005G051200, Gorai.005G067600, Gorai.005G075000, Gorai.005G089900, Gorai.005G106500, Gorai.005G109700, Gorai.005G117700, Gorai.005G134500, Gorai.005G139500, Gorai.005G167000, Gorai.005G169600, Gorai.005G169700, Gorai.005G179100, Gorai.005G179400, Gorai.005G182000, Gorai.005G189100, Gorai.005G216200,
Gorai.005G234100, Gorai.005G242300, Gorai.005G244700, Gorai.005G249700, Gorai.005G250500, Gorai.005G258500, Gorai.005G266300, Gorai.005G267400, Gorai.005G267600, Gorai.006G007300, Gorai.006G013800, Gorai.006G025400, Gorai.006G030400, Gorai.006G033700, Gorai.006G047500, Gorai.006G048100, Gorai.006G050800, Gorai.006G052000, Gorai.006G057700, Gorai.006G063600, Gorai.006G065800, Gorai.006G066000, Gorai.006G078100, Gorai.006G082700, Gorai.006G105000,
Gorai.006G106000, Gorai.006G108800, Gorai.006G116500, Gorai.006G118500, Gorai.006G124600, Gorai.006G143100, Gorai.006G143200, Gorai.006G144200, Gorai.006G148300, Gorai.006G155200, Gorai.006G158000, Gorai.006G158100, Gorai.006G161600, Gorai.006G165500, Gorai.006G170100, Gorai.006G182000, Gorai.006G194000, Gorai.006G202500, Gorai.006G202900, Gorai.006G217500, Gorai.006G220600, Gorai.006G223000, Gorai.006G224600, Gorai.006G235200, Gorai.006G247300,
Gorai.006G251700, Gorai.006G273100, Gorai.007G006200, Gorai.007G007800, Gorai.007G017600, Gorai.007G023000, Gorai.007G033100, Gorai.007G036400, Gorai.007G039900, Gorai.007G050100, Gorai.007G057000, Gorai.007G057700, Gorai.007G061300, Gorai.007G068300, Gorai.007G071500, Gorai.007G079200, Gorai.007G086900, Gorai.007G088500, Gorai.007G089900, Gorai.007G090400, Gorai.007G093100, Gorai.007G123200, Gorai.007G126100, Gorai.007G128300, Gorai.007G129000,
Gorai.007G133300, Gorai.007G143400, Gorai.007G148900, Gorai.007G162000, Gorai.007G167400, Gorai.007G177600, Gorai.007G182600, Gorai.007G192400, Gorai.007G194400, Gorai.007G199700, Gorai.007G201100, Gorai.007G203900, Gorai.007G208200, Gorai.007G215400, Gorai.007G218000, Gorai.007G221800, Gorai.007G223100, Gorai.007G230200, Gorai.007G232600, Gorai.007G234200, Gorai.007G248700, Gorai.007G269400, Gorai.007G269500, Gorai.007G269800, Gorai.007G270100,
Gorai.007G270500, Gorai.007G270700, Gorai.007G270800, Gorai.007G285700, Gorai.007G286200, Gorai.007G287300, Gorai.007G290400, Gorai.007G296800, Gorai.007G301900, Gorai.007G305700, Gorai.007G321000, Gorai.007G324600, Gorai.007G332700, Gorai.007G334300, Gorai.007G335200, Gorai.007G352100, Gorai.007G373200, Gorai.008G005100, Gorai.008G008000, Gorai.008G010000, Gorai.008G014000, Gorai.008G015200, Gorai.008G029100, Gorai.008G034300, Gorai.008G037500,
Gorai.008G040600, Gorai.008G051200, Gorai.008G054600, Gorai.008G054800, Gorai.008G056600, Gorai.008G065600, Gorai.008G077400, Gorai.008G079000, Gorai.008G082300, Gorai.008G084700, Gorai.008G090000, Gorai.008G092600, Gorai.008G094400, Gorai.008G106700, Gorai.008G107900, Gorai.008G108800, Gorai.008G115700, Gorai.008G140400, Gorai.008G145200, Gorai.008G165100, Gorai.008G167900, Gorai.008G172600, Gorai.008G173200, Gorai.008G176300, Gorai.008G186300,
Gorai.008G192700, Gorai.008G199300, Gorai.008G204200, Gorai.008G205700, Gorai.008G207200, Gorai.008G207300, Gorai.008G208800, Gorai.008G214500, Gorai.008G216300, Gorai.008G232600, Gorai.008G244500, Gorai.008G260800, Gorai.008G265900, Gorai.008G267900, Gorai.008G270600, Gorai.008G273300, Gorai.008G273600, Gorai.008G275000, Gorai.008G278100, Gorai.008G290000, Gorai.008G294900, Gorai.009G001100, Gorai.009G003100, Gorai.009G014900, Gorai.009G030100,
Gorai.009G033000, Gorai.009G033800, Gorai.009G035400, Gorai.009G047400, Gorai.009G053100, Gorai.009G054100, Gorai.009G057600, Gorai.009G059600, Gorai.009G059800, Gorai.009G059900, Gorai.009G062700, Gorai.009G066900, Gorai.009G080500, Gorai.009G081700, Gorai.009G084900, Gorai.009G088100, Gorai.009G099400, Gorai.009G103100, Gorai.009G108500, Gorai.009G130100, Gorai.009G131400, Gorai.009G131700, Gorai.009G134500, Gorai.009G136100, Gorai.009G136400,
Gorai.009G138900, Gorai.009G149000, Gorai.009G160200, Gorai.009G164900, Gorai.009G171500, Gorai.009G184300, Gorai.009G189300, Gorai.009G193100, Gorai.009G193700, Gorai.009G199400, Gorai.009G201400, Gorai.009G202500, Gorai.009G205800, Gorai.009G209800, Gorai.009G215200, Gorai.009G219300, Gorai.009G224400, Gorai.009G226100, Gorai.009G227500, Gorai.009G239600, Gorai.009G243300, Gorai.009G243800, Gorai.009G254500, Gorai.009G258000, Gorai.009G261800,
Gorai.009G266200, Gorai.009G267700, Gorai.009G274200, Gorai.009G308100, Gorai.009G316600, Gorai.009G328500, Gorai.009G331300, Gorai.009G360300, Gorai.009G367700, Gorai.009G376100, Gorai.009G382700, Gorai.009G385800, Gorai.009G387200, Gorai.009G429400, Gorai.009G435100, Gorai.009G438100, Gorai.009G440000, Gorai.009G448100, Gorai.010G001000, Gorai.010G011500, Gorai.010G014100, Gorai.010G016000, Gorai.010G035500, Gorai.010G038500, Gorai.010G050300,
Gorai.010G054500, Gorai.010G066300, Gorai.010G071200, Gorai.010G074400, Gorai.010G084300, Gorai.010G086000, Gorai.010G090100, Gorai.010G101700, Gorai.010G109300, Gorai.010G147600, Gorai.010G160000, Gorai.010G161600, Gorai.010G162700, Gorai.010G171400, Gorai.010G171900, Gorai.010G177400, Gorai.010G192100, Gorai.010G192800, Gorai.010G197500, Gorai.010G202200, Gorai.010G205500, Gorai.010G211000, Gorai.010G216700, Gorai.010G219800, Gorai.010G221900,
Gorai.010G235700, Gorai.010G248600, Gorai.010G249200, Gorai.010G252700, Gorai.010G255300, Gorai.011G012500, Gorai.011G013400, Gorai.011G015600, Gorai.011G016900, Gorai.011G032300, Gorai.011G039100, Gorai.011G042100, Gorai.011G047700, Gorai.011G048100, Gorai.011G053900, Gorai.011G055300, Gorai.011G059100, Gorai.011G060200, Gorai.011G061900, Gorai.011G071300, Gorai.011G081200, Gorai.011G087900, Gorai.011G111800, Gorai.011G132200, Gorai.011G132300,
Gorai.011G133500, Gorai.011G137500, Gorai.011G163800, Gorai.011G164600, Gorai.011G165300, Gorai.011G195900, Gorai.011G214200, Gorai.011G223000, Gorai.011G225200, Gorai.011G227300, Gorai.011G228100, Gorai.011G251000, Gorai.011G273900, Gorai.011G275100, Gorai.011G280800, Gorai.011G287200, Gorai.011G287500, Gorai.011G291100, Gorai.011G293000, Gorai.011G295800, Gorai.012G001400, Gorai.012G003500, Gorai.012G010400, Gorai.012G014000, Gorai.012G033100,
Gorai.012G033200, Gorai.012G037600, Gorai.012G040000, Gorai.012G053300, Gorai.012G067500, Gorai.012G076600, Gorai.012G079000, Gorai.012G083800, Gorai.012G087800, Gorai.012G096400, Gorai.012G104800, Gorai.012G112500, Gorai.012G113000, Gorai.012G115100, Gorai.012G117600, Gorai.012G123600, Gorai.012G124600, Gorai.012G126800, Gorai.012G132200, Gorai.012G132500, Gorai.012G139900, Gorai.012G153200, Gorai.012G163100, Gorai.012G163500, Gorai.012G163700,
Gorai.012G165000, Gorai.012G165500, Gorai.012G166200, Gorai.012G172300, Gorai.012G182500, Gorai.013G004300, Gorai.013G010500, Gorai.013G010600, Gorai.013G015400, Gorai.013G017000, Gorai.013G019800, Gorai.013G023400, Gorai.013G061300, Gorai.013G072700, Gorai.013G074700, Gorai.013G075200, Gorai.013G079200, Gorai.013G087800, Gorai.013G097400, Gorai.013G099100, Gorai.013G102000, Gorai.013G106500, Gorai.013G123100, Gorai.013G133200, Gorai.013G135600,
Gorai.013G161100, Gorai.013G161400, Gorai.013G166300, Gorai.013G166500, Gorai.013G176400, Gorai.013G183000, Gorai.013G185500, Gorai.013G189500, Gorai.013G196700, Gorai.013G213100, Gorai.013G229100, Gorai.013G232800, Gorai.013G238900, Gorai.013G239100, Gorai.013G239400, Gorai.013G240200, Gorai.013G242400, Gorai.013G259600, Gorai.013G259800
